Coenzyme A biosynthesis in Flexivirga oryzae

Class: Cofactor biosynthesis. Proteins placed by automatic annotation (unreviewed entries).

Sub-pathway: CoA from (R)-pantothenate
Step 1 of 5: pantothenate kinase (EC 2.7.1.33). Genes: coaA (FHU39_004585, A0A839NCF1)
  (R)-pantothenate + ATP = (R)-4'-phosphopantothenate + ADP + H(+) [RHEA:16373]
Step 3 of 5: phosphopantothenoylcysteine decarboxylase (EC 4.1.1.36); phosphopantothenate--cysteine ligase (CTP) (EC 6.3.2.5). Genes: coaBC (FHU39_001292, A0A839N0S6)
  N-[(R)-4-phosphopantothenoyl]-L-cysteine + H(+) = (R)-4'-phosphopantetheine + CO2 [RHEA:16793]
  (R)-4'-phosphopantothenate + L-cysteine + CTP = N-[(R)-4-phosphopantothenoyl]-L-cysteine + CMP + diphosphate + H(+) [RHEA:19397]
Step 4 of 5: pantetheine-phosphate adenylyltransferase (EC 2.7.7.3). Genes: coaD (FHU39_000834, A0A839MZF9)
  (R)-4'-phosphopantetheine + ATP + H(+) = 3'-dephospho-CoA + diphosphate [RHEA:19801]
Step 5 of 5: dephospho-CoA kinase (EC 2.7.1.24). Genes: coaE (FHU39_001374, A0A839N0Y4)
  3'-dephospho-CoA + ATP = ADP + CoA + H(+) [RHEA:18245]
